Organism: Malus domestica
Source: MapMan bin assignment (PLAZA 5.0)

Genes assigned to this bin (4):
MD03G1149300 MD11G1168100 MD12G1031000 MD14G1031500

MapMan bin: Cell cycle organisation > organelle division > mitochondrion and peroxisome division > mitochondrial fission factor (NETWORK/ELM1)
Identifier: 13.6.2.4
Parent bin: Cell cycle organisation > organelle division > mitochondrion and peroxisome division
